UDP-alpha-D-xylose biosynthesis in Gimesia chilikensis

Class: Nucleotide-sugar biosynthesis. Proteins placed by automatic annotation (unreviewed entries).

Other members. Genes: HG66A1_17400 (A0A517PKR1), strE (HG66A1_49580, A0A517PUU2)
